MapMan bin: signalling > receptor kinases > RKF3 like
Species: Physcomitrium patens
Database: MapMan bin assignment (MapMan 3, cosmoss V1.6)
Identifier: 30.2.23
Parent bin: signalling > receptor kinases

Genes assigned to this bin (5):
Pp1s50_1V6.1, Pp1s58_68V6.1, Pp1s415_4V6.1, Pp1s58_68V6.2, Pp1s379_23V6.1
